Molybdopterin biosynthesis in Phytohabitans flavus

Class: Cofactor biosynthesis. Proteins placed by automatic annotation (unreviewed entries).

Member: molybdopterin molybdotransferase (EC 2.10.1.1). Genes: Pflav_032350 (A0A6F8XSL5), Pflav_064740 (A0A6F8Y1S7), Pflav_070460 (A0A6F8Y3F0)
  adenylyl-molybdopterin + molybdate = Mo-molybdopterin + AMP + H(+) [RHEA:35047]
Member: GTP 3',8-cyclase (EC 4.1.99.22). Genes: moaA (Pflav_070540, A0A6F8Y3E9)
  GTP + AH2 + S-adenosyl-L-methionine = (8S)-3',8-cyclo-7,8-dihydroguanosine 5'-triphosphate + 5'-deoxyadenosine + L-methionine + A + H(+) [RHEA:49576]
Member: cyclic pyranopterin monophosphate synthase (EC 4.6.1.17). Genes: moaC (Pflav_070440, A0A6F8Y3D9)
  (8S)-3',8-cyclo-7,8-dihydroguanosine 5'-triphosphate = cyclic pyranopterin phosphate + diphosphate [RHEA:49580]
